Protein sumoylation in Erysiphe pulchra

Class: Protein modification. Proteins placed by automatic annotation (unreviewed entries).

Other members. Genes: EPUL_003542 (A0A2S4PL38), EPUL_001854 (A0A2S4PWB0), EPUL_001031 (A0A2S4PZ66)
